# Ascorbate and aldarate metabolism - Daphnia pulicaria
KEGG pathway dpz00053
Organism: Daphnia pulicaria (Eukaryotes > Animals > other Arthropods > Crustaceans)
Projected from a reference pathway through KEGG orthologs, so not all of it need apply to this organism.
Class: Metabolism > Carbohydrate metabolism

Reactions
UDP-glucose => UDP-glucuronate. UDP-glucose + H2O + 2 NAD+ <=> UDP-glucuronate + 2 NADH + 2 H+ (R00286, EC 1.1.1.22). Catalysed by UDPglucose 6-dehydrogenase: sgl (124328434).
beta-D-Glucuronoside => D-Glucuronate. H2O + beta-D-Glucuronoside <=> D-Glucuronate + Alcohol (R01478, EC 3.2.1.31). Catalysed by beta-glucuronidase: 124327506.
D-Glucuronate <=> L-Gulonate. L-Gulonate + NADP+ <=> D-Glucuronate + NADPH + H+ (R01481, EC 1.1.1.2). Catalysed by alcohol dehydrogenase (NADP+): 124313211, 124343715, 124343716.
myo-Inositol => D-Glucuronate. myo-Inositol + Oxygen <=> D-Glucuronate + H2O (R01184, EC 1.13.99.1). Catalysed by inositol oxygenase: 124349906.
D-Glucuronolactone <=> D-Glucarate. D-Glucuronolactone + NAD+ + 2 H2O <=> D-Glucarate + NADH + H+ (R02957, EC 1.2.1.3). Catalysed by aldehyde dehydrogenase (NAD+): Aldh (124341025), 124348656, 124349347, 124326146; aldehyde dehydrogenase family 9 member A1: 124344155; aldehyde dehydrogenase family 7 member A1: Aldh7A1 (124315031).
2,5-Dioxopentanoate <=> 2-Oxoglutarate. 2,5-Dioxopentanoate + NADP+ + H2O <=> 2-Oxoglutarate + NADPH + H+ (R00264, EC 1.2.1.3). Catalysed by aldehyde dehydrogenase (NAD+): Aldh, 124348656, 124349347, 124326146.
